Pathway: mRNA surveillance pathway - Lotus japonicus
KEGG pathway lja03015
Organism: Lotus japonicus (Eukaryotes > Plants > Eudicots > Pea family)
Derived from the reference map by orthology, which does not show that the pathway is active here.
Class: Genetic Information Processing > Translation

Interactions and regulation (reference wiring, genes placed by orthology):
  Key: -> activation, -| inhibition, => induced expression, =| repressed expression, --- binding, -+- dissociation, ..> indirect effect, -/- lost interaction, ... state change.
  Lj1g3v3904180.1 [NCBP1] --- Lj3g3v2812180.1 [NCBP2]
  Lj5g3v2013890.1 [NUDT21] --- Lj6g3v0753090.1 [CPSF6_7]/Lj6g3v0753090.2 [CPSF6_7]/Lj6g3v0754260.1 [CPSF6_7]
  Lj5g3v2290070.2 [CLP1]/Lj5g3v2290070.3 [CLP1] --- Lj5g3v0087430.1 [PCF11] group (Lj5g3v0087430.1 [PCF11], Lj5g3v0711010.1 [PCF11], Lj1g3v0052580.1 [PCF11], Lj1g3v0052580.2 [PCF11], Lj1g3v0052580.3 [PCF11], Lj3g3v1541430.1 [PCF11], Lj1g3v4696550.1 [PCF11], Lj1g3v4696550.2 [PCF11])
  the complex of Lj0g3v0106869.1 [CPSF2]/Lj2g3v0392950.1 [CPSF2] + Lj2g3v0486970.1 [CPSF1]/Lj2g3v0486970.2 [CPSF1] + Lj6g3v1675410.1 [CPSF4]/Lj3g3v0950950.1 [CPSF4]/Lj3g3v0950950.2 [CPSF4] --- the complex of Lj3g3v1876080.1 [PFS2] + Lj1g3v3646460.1 [WDR82] + Lj0g3v0300529.1 [PPP1C] group (Lj0g3v0300529.1 [PPP1C], Lj2g3v2661450.1 [PPP1C], Lj5g3v1341890.1 [PPP1C], Lj5g3v1170950.1 [PPP1C], Lj1g3v4918780.1 [PPP1C], Lj4g3v2991200.1 [PPP1C]) + Lj2g3v0636830.1 [SSU72]
  Lj0g3v0198949.1 [SYMPK] group (Lj0g3v0198949.1 [SYMPK], Lj0g3v0248759.1 [SYMPK], Lj0g3v0248759.2 [SYMPK], Lj0g3v0248759.3 [SYMPK], Lj0g3v0248759.4 [SYMPK], Lj1g3v2096250.1 [SYMPK]) --- the complex of Lj0g3v0291969.1 [CSTF1]/Lj0g3v0291969.2 [CSTF1] + Lj5g3v1888380.1 [CSTF2]
  Lj0g3v0001829.1 [MSI] group (Lj0g3v0001829.1 [MSI], Lj2g3v1876630.1 [MSI], Lj0g3v0310849.1 [MSI], Lj2g3v3234600.1 [MSI], Lj2g3v3234600.2 [MSI], Lj2g3v3234600.3 [MSI], Lj2g3v3339010.1 [MSI], Lj2g3v3339010.2 [MSI], Lj2g3v3339010.3 [MSI], Lj1g3v1768980.1 [MSI], Lj6g3v1752990.1 [MSI], Lj0g3v0236079.1 [MSI], Lj6g3v0802280.1 [MSI], Lj6g3v0802280.2 [MSI], Lj0g3v0078139.1 [MSI]) --- Lj3g3v0883690.1 [PABPC] group (Lj3g3v0883690.1 [PABPC], Lj0g3v0342329.1 [PABPC], Lj1g3v4691700.1 [PABPC], Lj1g3v1664440.2 [PABPC], Lj0g3v0238669.1 [PABPC], Lj5g3v1889580.1 [PABPC], Lj4g3v0620300.1 [PABPC], Lj4g3v0620300.2 [PABPC], Lj4g3v0620300.3 [PABPC])
  Lj1g3v3943750.1 [ETF1] group (Lj1g3v3943750.1 [ETF1], Lj1g3v3943750.2 [ETF1], Lj0g3v0340599.1 [ETF1], Lj2g3v0621310.1 [ETF1]) --- the complex of Lj0g3v0146979.1 [UPF2]/Lj6g3v1094850.1 [UPF2] + Lj6g3v2287320.4 [UPF3] group (Lj6g3v2287320.4 [UPF3], Lj3g3v1981280.1 [UPF3], Lj6g3v2287320.1 [UPF3], Lj6g3v2287320.3 [UPF3], Lj6g3v2287320.2 [UPF3])
  the complex of Lj0g3v0146979.1 [UPF2]/Lj6g3v1094850.1 [UPF2] + Lj6g3v2287320.4 [UPF3] group --- Lj4g3v3114310.1 [ERF3]/Lj2g3v0690370.1 [ERF3]/Lj2g3v0690370.2 [ERF3]
  Lj4g3v3114310.1 [ERF3]/Lj2g3v0690370.1 [ERF3]/Lj2g3v0690370.2 [ERF3] --- Lj3g3v0883690.1 [PABPC] group
  Lj3g3v3337380.1 [SMG1] group (Lj3g3v3337380.1 [SMG1], Lj3g3v3337380.2 [SMG1], Lj3g3v3337380.3 [SMG1], Lj3g3v3337380.4 [SMG1]) --- Lj2g3v1364780.1 [PPP2C] group (Lj2g3v1364780.1 [PPP2C], Lj0g3v0138929.1 [PPP2C], Lj4g3v2603900.1 [PPP2C], Lj1g3v4763900.1 [PPP2C], Lj2g3v0742070.1 [PPP2R1], Lj2g3v0742070.2 [PPP2R1], Lj2g3v0742070.3 [PPP2R1], Lj2g3v1155670.1 [PPP2R1], Lj5g3v2217170.1 [PPP2R1], Lj3g3v0300670.1 [PPP2R2], Lj3g3v0301720.1 [PPP2R2], Lj3g3v0301720.2 [PPP2R2], Lj0g3v0101969.1 [PPP2R2], Lj0g3v0101969.2 [PPP2R2], Lj5g3v1351960.1 [PPP2R3], Lj5g3v1351960.2 [PPP2R3], Lj5g3v1188070.1 [PPP2R3], Lj5g3v1188070.2 [PPP2R3], Lj4g3v2370450.1 [PPP2R3], Lj4g3v2951130.1 [PPP2R3], Lj4g3v2951130.2 [PPP2R3], Lj1g3v4615530.1 [PPP2R5], Lj2g3v2902520.3 [PPP2R5], Lj0g3v0330599.1 [PPP2R5], Lj0g3v0330599.2 [PPP2R5], Lj0g3v0196609.1 [PPP2R5], Lj4g3v2513890.1 [PPP2R5], Lj5g3v2246130.1 [PPP2R5], Lj0g3v0187179.1 [PPP2R5], Lj0g3v0187179.2 [PPP2R5], Lj5g3v0550190.1 [PPP2R5], Lj6g3v1055560.1 [PPP2R5], Lj0g3v0308049.1 [PPP2R5], Lj0g3v0308049.2 [PPP2R5], Lj4g3v1789190.1 [PPP2R5], Lj4g3v1789200.1 [PPP2R5], Lj5g3v2220300.1 [PPP2R5]); Lj6g3v0962610.1 [SMG7]/Lj2g3v3022950.1 [SMG7]/Lj2g3v3022950.2 [SMG7]
  Lj4g3v2628800.1 [HBS1]/Lj4g3v2628800.2 [HBS1] --- Lj5g3v1301220.1 [PELO]/Lj1g3v4691650.1 [PELO]

Genes:
  Lj1g3v3904180.1: - [K12882]
  Lj3g3v2812180.1: - [K12883]
  Lj6g3v2287320.4: - [K14328]
  Lj3g3v1981280.1: - [K14328]
  Lj6g3v2287320.1: - [K14328]
  Lj6g3v2287320.3: - [K14328]
  Lj6g3v2287320.2: - [K14328]
  Lj2g3v2089810.1: - [K12876]
  Lj3g3v3714370.1: - [K12877]
  Lj3g3v0577110.1: - [K12877]
  Lj6g3v1382260.1: - [K13025; EC 5.6.2.7]
  Lj0g3v0199269.1: - [K14324]
  Lj6g3v2256780.1: - [K13114]
  Lj6g3v2256780.2: - [K13114]
  Lj0g3v0230509.1: - [K12875]
  Lj0g3v0230509.2: - [K12875]
  Lj0g3v0230509.3: - [K12875]
  Lj4g3v2802780.1: - [K12875]
  Lj3g3v0965910.1: - [K14325]
  Lj1g3v3218060.2: - [K12881]
  Lj0g3v0358519.1: - [K12881]
  Lj0g3v0358519.2: - [K12881]
  Lj3g3v3177300.1: - [K12881]
  Lj6g3v0423730.1: - [K12881]
  Lj6g3v0423730.2: - [K12881]
  Lj1g3v3218060.1: - [K12881]
  Lj0g3v0159789.1: - [K18655; EC 5.6.2.7]
  Lj0g3v0314209.1: - [K18723]
  Lj0g3v0314209.2: - [K18723]
  Lj0g3v0314209.3: - [K18723]
  Lj4g3v0654690.1: - [K18723]
  Lj4g3v0654690.2: - [K18723]
  Lj1g3v1911750.1: - [K12812; EC 5.6.2.7]
  Lj0g3v0209329.1: - [K12812; EC 5.6.2.7]
  Lj6g3v2257810.1: - [K14294]
  Lj3g3v1603870.2: - [K13917; EC 2.7.7.50, 3.6.1.74]
  Lj0g3v0256839.2: - [K13917; EC 2.7.7.50, 3.6.1.74]
  Lj0g3v0239139.2: - [K00565; EC 2.1.1.56]
  Lj0g3v0195589.1: - [K00565; EC 2.1.1.56]
  Lj2g3v2338450.1: - [K13098]
  Lj2g3v2338450.2: - [K13098]
  Lj0g3v0103959.1: - [K14396]
  Lj0g3v0103959.2: - [K14396]
  Lj0g3v0103959.3: - [K14396]
  Lj0g3v0103959.4: - [K14396]
  Lj0g3v0103959.5: - [K14396]
  Lj0g3v0225609.1: - [K14396]
  Lj0g3v0251069.1: - [K14396]
  Lj0g3v0251069.2: - [K14396]
  Lj5g3v2013890.1: - [K14397]
  Lj6g3v0753090.1: - [K14398]
  Lj6g3v0753090.2: - [K14398]
  Lj6g3v0754260.1: - [K14398]
  Lj0g3v0163859.1: - [K14376; EC 2.7.7.19]
  Lj0g3v0163859.2: - [K14376; EC 2.7.7.19]
  Lj3g3v2318240.1: - [K14376; EC 2.7.7.19]
  Lj3g3v2318240.2: - [K14376; EC 2.7.7.19]
  Lj3g3v2318240.3: - [K14376; EC 2.7.7.19]
  Lj3g3v2318240.4: - [K14376; EC 2.7.7.19]
  Lj4g3v3114000.2: - [K14376; EC 2.7.7.19]
  Lj1g3v2095480.1: - [K14376; EC 2.7.7.19]
  Lj5g3v0069830.1: - [K14376; EC 2.7.7.19]
  Lj0g3v0326369.1: - [K14376; EC 2.7.7.19]
  Lj5g3v2290070.2: - [K14399; EC 2.7.1.78]
  Lj5g3v2290070.3: - [K14399; EC 2.7.1.78]
  Lj5g3v0087430.1: - [K14400]
  Lj5g3v0711010.1: - [K14400]
  Lj1g3v0052580.1: - [K14400]
  Lj1g3v0052580.2: - [K14400]
  Lj1g3v0052580.3: - [K14400]
  Lj3g3v1541430.1: - [K14400]
  Lj1g3v4696550.1: - [K14400]
  Lj1g3v4696550.2: - [K14400]
  Lj2g3v0486970.1: - [K14401]
  Lj2g3v0486970.2: - [K14401]
  Lj0g3v0106869.1: - [K14402]
  Lj2g3v0392950.1: - [K14402]
  Lj6g3v1675410.1: - [K14404]
  Lj3g3v0950950.1: - [K14404]
  Lj3g3v0950950.2: - [K14404]
  Lj3g3v1876080.1: - [K15542]
  Lj1g3v3646460.1: - [K14962]
  Lj0g3v0300529.1: - [K06269; EC 3.1.3.16]
  Lj2g3v2661450.1: - [K06269; EC 3.1.3.16]
  Lj5g3v1341890.1: - [K06269; EC 3.1.3.16]
  Lj5g3v1170950.1: - [K06269; EC 3.1.3.16]
  Lj1g3v4918780.1: - [K06269; EC 3.1.3.16]
  Lj4g3v2991200.1: - [K06269; EC 3.1.3.16]
  Lj2g3v0636830.1: - [K15544; EC 3.1.3.16]
  Lj0g3v0291969.1: - [K14406]
  Lj0g3v0291969.2: - [K14406]
  Lj5g3v1888380.1: - [K14407]
  Lj0g3v0198949.1: - [K06100]
  Lj0g3v0248759.1: - [K06100]
  Lj0g3v0248759.2: - [K06100]
  Lj0g3v0248759.3: - [K06100]
  Lj0g3v0248759.4: - [K06100]
  Lj1g3v2096250.1: - [K06100]
  Lj0g3v0001829.1: - [K14411]
  Lj2g3v1876630.1: - [K14411]
  Lj0g3v0310849.1: - [K14411]
  Lj2g3v3234600.1: - [K14411]
  Lj2g3v3234600.2: - [K14411]
  Lj2g3v3234600.3: - [K14411]
  Lj2g3v3339010.1: - [K14411]
  Lj2g3v3339010.2: - [K14411]
  Lj2g3v3339010.3: - [K14411]
  Lj1g3v1768980.1: - [K14411]
  Lj6g3v1752990.1: - [K14411]
  Lj0g3v0236079.1: - [K14411]
  Lj6g3v0802280.1: - [K14411]
  Lj6g3v0802280.2: - [K14411]
  Lj0g3v0078139.1: - [K14411]
  Lj3g3v0883690.1: - [K13126]
  Lj0g3v0342329.1: - [K13126]
  Lj1g3v4691700.1: - [K13126]
  Lj1g3v1664440.2: - [K13126]
  Lj0g3v0238669.1: - [K13126]
  Lj5g3v1889580.1: - [K13126]
  Lj4g3v0620300.1: - [K13126]
  Lj4g3v0620300.2: - [K13126]
  Lj4g3v0620300.3: - [K13126]
  Lj1g3v3943750.1: - [K03265]
  Lj1g3v3943750.2: - [K03265]
  Lj0g3v0340599.1: - [K03265]
  Lj2g3v0621310.1: - [K03265]
  Lj4g3v3114310.1: - [K03267]
  Lj2g3v0690370.1: - [K03267]
  Lj2g3v0690370.2: - [K03267]
  Lj0g3v0146979.1: - [K14327]
  Lj6g3v1094850.1: - [K14327]
  Lj3g3v3337380.1: - [K08873; EC 2.7.11.1]
  Lj3g3v3337380.2: - [K08873; EC 2.7.11.1]
  Lj3g3v3337380.3: - [K08873; EC 2.7.11.1]
  Lj3g3v3337380.4: - [K08873; EC 2.7.11.1]
  Lj6g3v0962610.1: - [K14409]
  Lj2g3v3022950.1: - [K14409]
  Lj2g3v3022950.2: - [K14409]
  Lj2g3v1364780.1: - [K04382; EC 3.1.3.16]
  Lj0g3v0138929.1: - [K04382; EC 3.1.3.16]
  Lj4g3v2603900.1: - [K04382; EC 3.1.3.16]
  Lj1g3v4763900.1: - [K04382; EC 3.1.3.16]
  Lj2g3v0742070.1: - [K03456]
  Lj2g3v0742070.2: - [K03456]
  Lj2g3v0742070.3: - [K03456]
  Lj2g3v1155670.1: - [K03456]
  Lj5g3v2217170.1: - [K03456]
  Lj3g3v0300670.1: - [K04354]
  Lj3g3v0301720.1: - [K04354]
  Lj3g3v0301720.2: - [K04354]
  Lj0g3v0101969.1: - [K04354]
  Lj0g3v0101969.2: - [K04354]
  Lj5g3v1351960.1: - [K11583]
  Lj5g3v1351960.2: - [K11583]
  Lj5g3v1188070.1: - [K11583]
  Lj5g3v1188070.2: - [K11583]
  Lj4g3v2370450.1: - [K11583]
  Lj4g3v2951130.1: - [K11583]
  Lj4g3v2951130.2: - [K11583]
  Lj1g3v4615530.1: - [K11584]
  Lj2g3v2902520.3: - [K11584]
  Lj0g3v0330599.1: - [K11584]
  Lj0g3v0330599.2: - [K11584]
  Lj0g3v0196609.1: - [K11584]
  Lj4g3v2513890.1: - [K11584]
  Lj5g3v2246130.1: - [K11584]
  Lj0g3v0187179.1: - [K11584]
  Lj0g3v0187179.2: - [K11584]
  Lj5g3v0550190.1: - [K11584]
  Lj6g3v1055560.1: - [K11584]
  Lj0g3v0308049.1: - [K11584]
  Lj0g3v0308049.2: - [K11584]
  Lj4g3v1789190.1: - [K11584]
  Lj4g3v1789200.1: - [K11584]
  Lj5g3v2220300.1: - [K11584]
  Lj4g3v2628800.1: - [K14416]
  Lj4g3v2628800.2: - [K14416]
  Lj5g3v1301220.1: - [K06965]
  Lj1g3v4691650.1: - [K06965]
